Amino acid metabolism > biosynthesis > glutamate family > histidine > ribose-phosphate diphosphokinase
Ceratophyllum demersum, MapMan bin assignment (PLAZA 5.0)

Identifier: 4.1.1.2.1
Parent bin: Amino acid metabolism > biosynthesis > glutamate family > histidine

Genes assigned to this bin (2):
- CDE02G4557
- CDE06G1974
